Organism: Amaranthus hypochondriacus
Source: AhypochondriacusCyc enzyme list, placed on PMN pathways by enzyme name (computationally predicted pathway/genome database)

Steps:
1. ADP [in] + phosphate [in] + 4 H+ [out] <=> ATP [in] + H2O [in] + 3 H+ [in] (EC 7.1.2.2; location: inner membrane (sensu Gram-negative Bacteria))
   enzyme: ATP synthase, encoded by AH012432, AH002141, AH013607, AH018047, AH018223, AH014995, AH023525, AH020646, AH015963, AH015451, AH015508, AH015521, AH015438, AH005214, AH015450, AH017780, AH005503, AH017508, AH011297, AH011437, AH011447, AH011112, AH007490, AH008206, AH004646, AH002883, AH004568, AH002607, AH004182

Genes (29): AH012432, AH002141, AH013607, AH018047, AH018223, AH014995, AH023525, AH020646, AH015963, AH015451, AH015508, AH015521, AH015438, AH005214, AH015450, AH017780, AH005503, AH017508, AH011297, AH011437, AH011447, AH011112, AH007490, AH008206, AH004646, AH002883, AH004568, AH002607, AH004182

Pathway name: ATP biosynthesis

Identifier: PWY-7980
Pathway class: Generation of Precursor Metabolites and Energy
Linked pathways: ATP -> adenosine deoxyribonucleotides de novo biosynthesis II; ADP -> adenosine ribonucleotides de novo biosynthesis
Evidence in the reference record: experimental
